Phytohormone action > auxin > transport
Chenopodium quinoa, MapMan bin assignment (PLAZA 5.0)

Identifier: 11.2.4
Parent bin: Phytohormone action > auxin
Child terms with annotated genes: Phytohormone action > auxin > transport > polar auxin transport (22); Phytohormone action > auxin > transport > auxin efflux transporter (PILS) (23); Phytohormone action > auxin > transport > auxin efflux transporter (ABCB19) (2)

Phytohormone action > auxin > transport > polar auxin transport (22):
AUR62001303 AUR62011079 AUR62018361 AUR62018363 AUR62023153 AUR62024393 AUR62025685 AUR62030302 AUR62033462 LOC110682736 LOC110685428 LOC110693613 LOC110696423 LOC110701104 LOC110705765 LOC110706903 LOC110707237 LOC110710553 LOC110716706 LOC110716963 LOC110728488 LOC110736434

Phytohormone action > auxin > transport > auxin efflux transporter (PILS) (23):
LOC110694748, LOC110682128, AUR62014134, AUR62035140, AUR62003330, LOC110694750, LOC110711105, AUR62023209, AUR62014168, LOC110694751, LOC110694754, LOC110699958, AUR62022314, AUR62003331, AUR62029516, AUR62016561, LOC110694042, AUR62023255, LOC110690753, AUR62018022, LOC110682148, LOC110694752, LOC110731938

Phytohormone action > auxin > transport > auxin efflux transporter (ABCB19) (2):
- AUR62034389
- LOC110730412 (ABC transporter B family member 19-like)
